Hexose metabolism in Mergibacter septicus

Class: Carbohydrate metabolism. Proteins placed by automatic annotation (unreviewed entries).

Member: aldose 1-epimerase (EC 5.1.3.3). Genes: galM (CEP48_04915, A0A8D4IY86)
  alpha-D-glucose = beta-D-glucose [RHEA:10264]
